Organism: Asbolus verrucosus. Proteins placed by automatic annotation (unreviewed entries).

Other members. Genes: BDFB_010398 (A0A482VCQ8)

Pathway: 3',5'-cyclic AMP degradation (purine metabolism) in Asbolus verrucosus.
